Organism: Mus musculus (translated from human by orthology)

Regulation collected from pathway and interaction resources:
1. Cdk2 (Cyclin-dependent kinase 2) activates [this gene product] [HPRD, HPRD-phos, NetworKIN, PhosphoPoint, PhosphoSite, REACH, SIGNOR, iPTMnet, phosphoELM; PMID 10202152, 11698641, 17287340, 18452278, 18669648, 19007248, 19413330, 19651622, 19691289, 20068231, 17570479, 24798431]
2. Mapk1 (Mitogen-activated protein kinase 1) inhibits [this gene product] [BEL-Large-Corpus, HPRD, HPRD-phos, NetworKIN, PhosphoNetworks, PhosphoPoint, PhosphoSite, SIGNOR, iPTMnet, phosphoELM; PMID 11741541, 18669648, 19007248, 20068231, 17570479]
3. Mapk3 (Mitogen-activated protein kinase 3) inhibits (majority of sources) or activates [this gene product] [BEL-Large-Corpus, HPRD, HPRD-phos, PhosphoNetworks, PhosphoPoint, PhosphoSite, SIGNOR, Wang, iPTMnet, phosphoELM; PMID 11741541, 18669648, 19007248, 20068231]
4. Rb1 (Retinoblastoma-associated protein) inhibits [this gene product] [ELM, HINT, HPRD, SIGNOR, Wang; PMID 9234680, 11042686, 7877691]
5. Cdk4 (Cyclin-dependent kinase 4) acts on [this gene product] [HPRD, PhosphoNetworks, PhosphoPoint, PhosphoSite, REACH, Sparser, iPTMnet, phosphoELM; PMID 10202152, 29873780]
6. Myc (Myc proto-oncogene protein) activates [this gene product] [Lit-BM-17, Wang; PMID 20195357, 21150319]
7. Atr acts on [this gene product] [SPIKE; PMID 18077418]
8. Ccnd1 (G1/S-specific cyclin-D1) acts on [this gene product] [SIGNOR; PMID 10202152]
9. Csnk2a1 (Casein kinase II subunit alpha) activates [this gene product] [HPRD, PhosphoPoint, Wang; PMID 7651819]
10. Map2k1 (Dual specificity mitogen-activated protein kinase kinase 1) acts on [this gene product] [PhosphoSite; PMID 11741541]
11. Map2k2 (Dual specificity mitogen-activated protein kinase kinase 2) acts on [this gene product] [PhosphoSite; PMID 11741541]
12. Phf6 (PHD finger protein 6) inhibits [this gene product] [SIGNOR; PMID 23229552]
13. Prkci (Protein kinase C iota type) acts on [this gene product] [PhosphoSite; PMID 32350115]
14. Rps6kb1 (Ribosomal protein S6 kinase beta-1) activates [this gene product] [SPIKE; PMID 14612424]
15. Signalling regulators without a cited paper, each inhibits [this gene product]: H4c1; H4c2; H4c3; H4c4; H4c6; H4c8; H4c9; H4c11; H4c12; Hist1h4m; H4c14; H4c16, Mbd2 [Wang]
16. Signalling regulators without a cited paper, each activates [this gene product]: Max [Wang]
17. Mxd1 represses transcription of [this gene product] [SIGNOR; PMID 15282543]
18. Myc (Myc proto-oncogene protein) induces transcription of [this gene product] [SIGNOR; PMID 15282543]
19. Binding partners, no direction known: Chgb [HPRD, SPIKE; PMID 16169070]; Irs1 [BioGRID, HPRD; PMID 12554758, 17332342]; Polr1g [BioGRID, HPRD; PMID 9426281]; Runx2 [HINT, HPRD; PMID 17251981, 20160071]; Set [IntAct, Lit-BM-17, SPIKE; PMID 17318177]; Taf1c [BioGRID, HINT; PMID 10913176, 11698641]; Taf1d [HPRD, Lit-BM-17; PMID 17318177]; Tbp [HPRD, SPIKE; PMID 8552083, 16713569]; Zmym2 [HPRD, SPIKE; PMID 15975576]

Target: Ubtf
Identifier: A2AWT5